Pathway: Aminoacyl-tRNA biosynthesis - Hydrocurvibacter sulfurireducens
KEGG pathway hsj00970
Organism: Hydrocurvibacter sulfurireducens (Prokaryotes > Bacteria > Campylobacterota > Hydrocurvibacte)
Derived from the reference map by orthology, which does not show that the pathway is active here.
Only part of this genome's gene assignments is listed here.
Class: Genetic Information Processing > Translation

## Reactions
- L-Tyrosine => L-Tyrosyl-tRNA(Tyr). ATP + L-Tyrosine + tRNA(Tyr) <=> AMP + Diphosphate + L-Tyrosyl-tRNA(Tyr) (R02918, EC 6.1.1.1). Catalysed by tyrosyl-tRNA synthetase: tyrS (WCY03_08320).
- L-Arginine => L-Arginyl-tRNA(Arg). ATP + L-Arginine + tRNA(Arg) <=> AMP + Diphosphate + L-Arginyl-tRNA(Arg) (R03646, EC 6.1.1.19). Catalysed by arginyl-tRNA synthetase: argS (WCY03_02105).
- L-Asparaginyl-tRNA(Asn) => L-Aspartyl-tRNA(Asn). L-Asparaginyl-tRNA(Asn) + L-Glutamate + Orthophosphate + ADP <=> L-Aspartyl-tRNA(Asn) + L-Glutamine + ATP + H2O (R04212, EC 6.3.5.6). Catalysed by aspartyl-tRNA(Asn)/glutamyl-tRNA(Gln) amidotransferase subunit B: gatB (WCY03_04580); aspartyl-tRNA(Asn)/glutamyl-tRNA(Gln) amidotransferase subunit C: gatC (WCY03_06880).
- L-Cysteine => L-Cysteinyl-tRNA(Cys). ATP + L-Cysteine + tRNA(Cys) <=> AMP + Diphosphate + L-Cysteinyl-tRNA(Cys) (R03650, EC 6.1.1.16). Catalysed by cysteinyl-tRNA synthetase: cysS (WCY03_06575).
- Glutaminyl-tRNA => L-Glutamyl-tRNA(Gln). Glutaminyl-tRNA + L-Glutamate + Orthophosphate + ADP <=> L-Glutamyl-tRNA(Gln) + L-Glutamine + ATP + H2O (R03905, EC 6.3.5.7). Catalysed by aspartyl-tRNA(Asn)/glutamyl-tRNA(Gln) amidotransferase subunit B: gatB; aspartyl-tRNA(Asn)/glutamyl-tRNA(Gln) amidotransferase subunit C: gatC.
- Glycine => Glycyl-tRNA(Gly). ATP + Glycine + tRNA(Gly) <=> AMP + Diphosphate + Glycyl-tRNA(Gly) (R03654, EC 6.1.1.14). Catalysed by glycyl-tRNA synthetase alpha chain: glyQ (WCY03_01700); glycyl-tRNA synthetase beta chain: glyS (WCY03_05530).
- L-Isoleucine => L-Isoleucyl-tRNA(Ile). ATP + L-Isoleucine + tRNA(Ile) <=> AMP + Diphosphate + L-Isoleucyl-tRNA(Ile) (R03656, EC 6.1.1.5). Catalysed by isoleucyl-tRNA synthetase: ileS (WCY03_07660).
- L-Leucine => L-Leucyl-tRNA. ATP + L-Leucine + tRNA(Leu) <=> AMP + Diphosphate + L-Leucyl-tRNA (R03657, EC 6.1.1.4). Catalysed by leucyl-tRNA synthetase: leuS (WCY03_09605).
- L-Lysine => L-Lysyl-tRNA. ATP + L-Lysine + tRNA(Lys) <=> AMP + Diphosphate + L-Lysyl-tRNA (R03658, EC 6.1.1.6). Catalysed by lysyl-tRNA synthetase, class II: lysS (WCY03_06915).
- L-Methionyl-tRNA + 10-Formyltetrahydrofolate <=> Tetrahydrofolate + N-Formylmethionyl-tRNA (R03940, EC 2.1.2.9). Catalysed by methionyl-tRNA formyltransferase: fmt (WCY03_04405).
- L-Phenylalanine => L-Phenylalanyl-tRNA(Phe). ATP + L-Phenylalanine + tRNA(Phe) <=> AMP + Diphosphate + L-Phenylalanyl-tRNA(Phe) (R03660, EC 6.1.1.20). Catalysed by phenylalanyl-tRNA synthetase alpha chain: pheS (WCY03_04790); phenylalanyl-tRNA synthetase beta chain: pheT (WCY03_04795).
- L-Serine => L-Seryl-tRNA(Ser). ATP + L-Serine + tRNA(Ser) <=> AMP + Diphosphate + L-Seryl-tRNA(Ser) (R03662, EC 6.1.1.11). Catalysed by seryl-tRNA synthetase: serS (WCY03_08705).
- L-Threonine => L-Threonyl-tRNA(Thr). ATP + L-Threonine + tRNA(Thr) <=> AMP + Diphosphate + L-Threonyl-tRNA(Thr) (R03663, EC 6.1.1.3). Catalysed by threonyl-tRNA synthetase: thrS (WCY03_11065).
- L-Tryptophan => L-Tryptophanyl-tRNA(Trp). ATP + L-Tryptophan + tRNA(Trp) <=> AMP + Diphosphate + L-Tryptophanyl-tRNA(Trp) (R03664, EC 6.1.1.2). Catalysed by tryptophanyl-tRNA synthetase: trpS (WCY03_01775).
- L-Aspartate => L-Aspartyl-tRNA(Asp). tRNA(Asp) + L-Aspartate + ATP <=> L-Aspartyl-tRNA(Asp) + Diphosphate + AMP (R05577, EC 6.1.1.12). Catalysed by aspartyl-tRNA synthetase: aspS (WCY03_06020).
- L-Glutamate => L-Glutamyl-tRNA(Glu). tRNA(Glu) + L-Glutamate + ATP <=> L-Glutamyl-tRNA(Glu) + Diphosphate + AMP (R05578, EC 6.1.1.17). Catalysed by glutamyl-tRNA synthetase: gltX (WCY03_00520), gltX (WCY03_05365).
- L-Serine => L-Seryl-tRNA(Sec). ATP + L-Serine + tRNA(Sec) <=> AMP + Diphosphate + L-Seryl-tRNA(Sec) (R08218, EC 6.1.1.11). Catalysed by seryl-tRNA synthetase: serS.
